Organism: Spirodela polyrhiza
Source: MapMan bin assignment (PLAZA 5.0)

Genes assigned to this bin (4):
Spipo23G0016700, Spipo3G0044500, Spipo2G0063400, Spipo6G0071900

MapMan bin: RNA processing > pre-mRNA splicing > spliceosome-associated non-snRNP factor activities > splicing factor (SCL28/30/33)
Identifier: 16.2.6.2
Parent bin: RNA processing > pre-mRNA splicing > spliceosome-associated non-snRNP factor activities
